1-deoxy-D-xylulose 5-phosphate biosynthesis in Microbacterium foliorum

Class: Metabolic intermediate biosynthesis. Proteins placed by automatic annotation (unreviewed entries).

Sub-pathway: 1-deoxy-D-xylulose 5-phosphate from D-glyceraldehyde 3-phosphate and pyruvate
Step 1 of 1: 1-deoxy-D-xylulose-5-phosphate synthase (EC 2.2.1.7). Genes: dxs (RN50_02683, A0A0F0KBM7)
  D-glyceraldehyde 3-phosphate + pyruvate + H(+) = 1-deoxy-D-xylulose 5-phosphate + CO2 [RHEA:12605]
